Alpha-ribazole biosynthesis in Ruegeria marina

Class: Nucleoside biosynthesis. Proteins placed by automatic annotation (unreviewed entries).

Sub-pathway: alpha-ribazole from 5,6-dimethylbenzimidazole
Step 1 of 2: nicotinate-nucleotide--dimethylbenzimidazole phosphoribosyltransferase (EC 2.4.2.21). Genes: cobT (SAMN04488239_11274, A0A1G6Z236)
  5,6-dimethylbenzimidazole + nicotinate beta-D-ribonucleotide = alpha-ribazole 5'-phosphate + nicotinate + H(+) [RHEA:11196]
